MapMan bin: RNA processing > organelle machinery > RNA modification > C-to-U RNA editing > PPR-type RNA editing factor activities > RNA editing factor (CLB19)
Species: Carpinus fangiana
Database: MapMan bin assignment (PLAZA 5.0)
Identifier: 16.11.3.3.4.41
Parent bin: RNA processing > organelle machinery > RNA modification > C-to-U RNA editing > PPR-type RNA editing factor activities

Genes assigned to this bin (1):
- Cfa009940
